Organism: Massilia cavernae. Proteins placed by automatic annotation (unreviewed entries).

Sub-pathway: L-leucine from 3-methyl-2-oxobutanoate
Step 1 of 4: 2-isopropylmalate synthase (EC 2.3.3.13). Genes: leuA (D3872_20410, A0A418XFJ2), leuA (D3872_04495, A0A418Y684)
  3-methyl-2-oxobutanoate + acetyl-CoA + H2O = (2S)-2-isopropylmalate + CoA + H(+) [RHEA:21524]
Step 2 of 4: 3-isopropylmalate dehydratase (EC 4.2.1.33). Genes: leuC (D3872_09995, A0A418XXU8), leuD (D3872_10005, A0A418XXY5)
  (2R,3S)-3-isopropylmalate = (2S)-2-isopropylmalate [RHEA:32287]
Step 3 of 4: 3-isopropylmalate dehydrogenase (EC 1.1.1.85). Genes: leuB (D3872_10010, A0A418XXV1)
  (2R,3S)-3-isopropylmalate + NAD(+) = 4-methyl-2-oxopentanoate + CO2 + NADH [RHEA:32271]

Pathway: L-leucine biosynthesis (amino-acid biosynthesis) in Massilia cavernae.
